Xylan degradation in Paraphoma chrysanthemicola

Class: Glycan degradation. Proteins placed by automatic annotation (unreviewed entries).

Other members. Genes: FB567DRAFT_535916 (A0A8K0QX80), FB567DRAFT_496650 (A0A8K0R7J6), FB567DRAFT_452395 (A0A8K0VUT4), FB567DRAFT_571822 (A0A8K0VV40), FB567DRAFT_323430 (A0A8K0W0B7)
